Organism: Eucalyptus grandis
Source: MapMan bin assignment (PLAZA 5.0)

QE/qZ-type (9):
- Eucgr.E01114
- Eucgr.E02607
- Eucgr.I02539
- LOC104415465 (uncharacterized LOC104415465)
- LOC104418568 (zeaxanthin epoxidase, chloroplastic)
- LOC104418569 (zeaxanthin epoxidase, chloroplastic)
- LOC104432572 (violaxanthin de-epoxidase, chloroplastic)
- LOC104437289 (chloroplast envelope membrane protein)
- LOC104452190 (photosystem II 22 kDa protein, chloroplastic)

QH-type antenna (3):
LOC104433866, LOC104450223, LOC104414679

MapMan bin: Photosynthesis > photophosphorylation > photosystem II > photosynthetic acclimation > non-photochemical quenching (NPQ)
Identifier: 1.1.1.5.3
Parent bin: Photosynthesis > photophosphorylation > photosystem II > photosynthetic acclimation
Child terms with annotated genes: Photosynthesis > photophosphorylation > photosystem II > photosynthetic acclimation > non-photochemical quenching (NPQ) > qE/qZ-type quenching (9); Photosynthesis > photophosphorylation > photosystem II > photosynthetic acclimation > non-photochemical quenching (NPQ) > qH-type antenna quenching (3)
